Vesicle trafficking > ER export trafficking > Coat protein II (COPII) coatomer machinery > coat protein recruiting > Sar1-GTPase-regulating protein (Sec16)
Populus trichocarpa, MapMan bin assignment (PLAZA 5.0)

Identifier: 22.1.1.2.3
Parent bin: Vesicle trafficking > ER export trafficking > Coat protein II (COPII) coatomer machinery > coat protein recruiting

Genes assigned to this bin (2):
- LOC18094624 (protein transport protein SEC16B homolog)
- LOC7471626 (protein transport protein SEC16B homolog)
